Organism: Homo sapiens
Modification: phosphorylation
Evidence: text mining, prediction, high-throughput screens or automatic expansion of pathway diagrams; not curated as such by hand; the effect may be indirect

Proteins and sites reported downstream:
1. NTRK2: Tyr516 [REACH; PMID 26839918]

Upstream protein: AKAP4
Protein name: A-kinase anchor protein 4